Organism: Tenuibacillus multivorans. Proteins placed by automatic annotation (unreviewed entries).

Member: phosphatidylglycerol--prolipoprotein diacylglyceryl transferase (EC 2.5.1.145). Genes: lgt (SAMN05216498_2896, A0A1H0DJI6)
  L-cysteinyl-[prolipoprotein] + a 1,2-diacyl-sn-glycero-3-phospho-(1'-sn-glycerol) = an S-1,2-diacyl-sn-glyceryl-L-cysteinyl-[prolipoprotein] + sn-glycerol 1-phosphate + H(+) [RHEA:56712]

Pathway: lipoprotein biosynthesis (diacylglyceryl transfer) (protein modification) in Tenuibacillus multivorans.
